One subsystem of EMBL GEMs Prevotellamassilia timonensis Marseille P2831, a genome-scale metabolic model of Prevotellamassilia timonensis Marseille P2831: 6 reactions and 1 gene.
The model file names no subsystems; reactions are grouped by the subsystem or pathway that their identifiers have in BiGG, VMH, KEGG or MetaCyc, so a group may be only a fragment of its pathway.

reaction | equation | compartment | EC | gene rule | PMID
Cromate transport via diffusion (extracellular to periplasm) | Chromate [extracellular space] ⇌ Chromate [periplasm] | several | - | BQ5453_RS07960 | -
Fe-enterobactin transport via ton system (extracellular) | Fe-enterobactin [extracellular space] + H+ [periplasm] → H+ [cytosol] + Fe-enterobactin [periplasm] | several | - | - | -
Guanine transport via diffusion (extracellular to periplasm) | Guanine [extracellular space] ⇌ Guanine [periplasm] | several | - | BQ5453_RS07960 | -
KDO(2)-lipid IV A transport via vector (periplasm to extracellular) | KDO(2)-lipid IV(A) [periplasm] → KDO(2)-lipid IV(A) [extracellular space] | several | - | - | -
Salmochelin S4 Fe III transport via ton system extracellular | H+ [periplasm] + Salmochelin-S4-Fe-III [extracellular space] → H+ [cytosol] + Salmochelin-S4-Fe-III [periplasm] | several | - | - | -
Toluene  outer membrane porin transport | Toluene [extracellular space] ⇌ Toluene [periplasm] | several | - | BQ5453_RS07960 | -

Subsystem: Transport, Outer Membrane